# Glycerophospholipid metabolism - Micromonospora maris
KEGG pathway vma00564
Organism: Micromonospora maris (Prokaryotes > Bacteria > Actinomycetota > Micromonospora)
The steps and any description are KEGG's general ones. This genome's genes are matched to them by orthology.
Class: Metabolism > Lipid metabolism

## Phosphatidylethanolamine (PE) biosynthesis, PA => PS => PE (module M00093, complete in this genome)
1. Phosphatidate => CDP-diacylglycerol. CTP + Phosphatidate <=> Diphosphate + CDP-diacylglycerol (R01799, EC 2.7.7.41). Catalysed by phosphatidate cytidylyltransferase: VAB18032_11685.
2. CDP-diacylglycerol => Phosphatidylserine. CDP-diacylglycerol + L-Serine <=> CMP + Phosphatidylserine (R01800, EC 2.7.8.8). Catalysed by CDP-diacylglycerol---serine O-phosphatidyltransferase: VAB18032_00650.
3. Phosphatidylserine => Phosphatidylethanolamine. Phosphatidylserine <=> Phosphatidylethanolamine + CO2 (R02055, EC 4.1.1.65). Catalysed by phosphatidylserine decarboxylase: VAB18032_00645.

## Further reactions
  1,2-Diacyl-sn-glycerol => Phosphatidate. ATP + 1,2-Diacyl-sn-glycerol <=> ADP + Phosphatidate (R02240, EC 2.7.1.107). Catalysed by diacylglycerol kinase (ATP): VAB18032_22705.
  sn-Glycero-3-phosphocholine => sn-Glycerol 3-phosphate + Choline. sn-Glycero-3-phosphocholine + H2O <=> Choline + sn-Glycerol 3-phosphate (R01030, EC 3.1.4.46). Catalysed by glycerophosphoryl diester phosphodiesterase: VAB18032_20560, VAB18032_04045.
  sn-Glycerol 3-phosphate <=> Glycerone phosphate. sn-Glycerol 3-phosphate + NAD+ <=> Glycerone phosphate + NADH + H+ (R00842, EC 1.1.1.94). Catalysed by glycerol-3-phosphate dehydrogenase (NAD(P)+): VAB18032_11360.
  1-Acyl-sn-glycerol 3-phosphate => Phosphatidate. Phosphatidate + CoA <=> 1-Acyl-sn-glycerol 3-phosphate + Acyl-CoA (R02241, EC 2.3.1.51). Catalysed by 1-acyl-sn-glycerol-3-phosphate acyltransferase: VAB18032_28541, VAB18032_11355, VAB18032_20570.
  Glycerone phosphate => sn-Glycerol 1-phosphate. sn-Glycerol 1-phosphate + NAD+ <=> Glycerone phosphate + NADH + H+ (R05679, EC 1.1.1.261). Catalysed by glycerol-1-phosphate dehydrogenase [NAD(P)+]: VAB18032_03940.
  Glycerone phosphate => sn-Glycerol 1-phosphate. sn-Glycerol 1-phosphate + NADP+ <=> Glycerone phosphate + NADPH + H+ (R05680, EC 1.1.1.261). Catalysed by glycerol-1-phosphate dehydrogenase [NAD(P)+]: VAB18032_03940.
  sn-Glycerol 3-phosphate <=> Glycerone phosphate. sn-Glycerol 3-phosphate + NADP+ <=> Glycerone phosphate + NADPH + H+ (R00844, EC 1.1.1.94). Catalysed by glycerol-3-phosphate dehydrogenase (NAD(P)+): VAB18032_11360.
  sn-Glycerol 3-phosphate <=> Glycerone phosphate. sn-Glycerol 3-phosphate + FAD <=> Glycerone phosphate + FADH2 (R00848, EC 1.1.5.3). Catalysed by glycerol-3-phosphate dehydrogenase: VAB18032_02240.
  sn-Glycero-3-phosphoethanolamine => Ethanolamine + sn-Glycerol 3-phosphate. sn-Glycero-3-phosphoethanolamine + H2O <=> Ethanolamine + sn-Glycerol 3-phosphate (R01470, EC 3.1.4.46). Catalysed by glycerophosphoryl diester phosphodiesterase: VAB18032_20560, VAB18032_04045.
  CDP-diacylglycerol => Phosphatidate. CDP-diacylglycerol + H2O <=> CMP + Phosphatidate (R01797, EC 3.6.1.26). Catalysed by CDP-diacylglycerol pyrophosphatase: VAB18032_24480.
  CDP-diacylglycerol => Phosphatidylglycerophosphate. CDP-diacylglycerol + sn-Glycerol 3-phosphate <=> CMP + Phosphatidylglycerophosphate (R01801, EC 2.7.8.5). Catalysed by CDP-diacylglycerol---glycerol-3-phosphate 3-phosphatidyltransferase: VAB18032_26961, VAB18032_14520, VAB18032_12105.
  CDP-diacylglycerol + Phosphatidylglycerol => Cardiolipin. Phosphatidylglycerol + CDP-diacylglycerol <=> Cardiolipin + CMP (R02030, EC 2.7.8.41). Catalysed by cardiolipin synthase (CMP-forming): VAB18032_20835.

## Compounds on the reference map, across all species
Acyl-CoA; Acetaldehyde; sn-Glycerol 3-phosphate; Glycerone phosphate; Choline; Phosphatidylcholine; Ethanolamine; CDP-diacylglycerol; CDP-choline; Phosphatidylglycerol; Ethanolamine phosphate; Phosphatidylethanolamine; Phosphatidate; CDP-glycerol; CDP-ethanolamine; Choline phosphate; sn-Glycerol 1-phosphate; 1,2-Diacyl-sn-glycerol; sn-Glycero-3-phosphocholine; 1-Acyl-sn-glycerol 3-phosphate; 1-Phosphatidyl-D-myo-inositol; N-Methylethanolamine phosphate; sn-Glycero-3-phosphoethanolamine; Phosphatidyl-N-methylethanolamine; Acetylcholine; Phosphatidylserine; Acylglycerone phosphate; 1-Acylglycerophosphoinositol; L-Serine-phosphoethanolamine; Phosphatidylglycerophosphate; 2-Acyl-sn-glycerol 3-phosphate; 1-Acyl-sn-glycero-3-phosphocholine; 2-Acyl-sn-glycero-3-phosphocholine; Phosphatidyl-N-dimethylethanolamine; 1-Acyl-sn-glycero-3-phosphoethanolamine; 3-(O-Geranylgeranyl)-sn-glycerol 1-phosphate; 2,3-Bis-(O-geranylgeranyl)-sn-glycerol 1-phosphate; 2-Acyl-sn-glycero-3-phosphoethanolamine; 2-Acyl-sn-glycero-3-phosphoserine; Aminoacyl-phosphatidylglycerol; Cardiolipin; Triethanolamine; Diethanolamine; Phosphodimethylethanolamine; CDP-2,3-bis-(O-geranylgeranyl)-sn-glycerol; 1-Acyl-sn-glycero-3-phosphoserine; 1-Acyl-sn-glycero-3-phosphoglycerol; Monolysocardiolipin; Diacylglycerylhomoserine; Diacylglyceryl-N,N,N-trimethylhomoserine; 2,3-Bis-(O-geranylgeranyl)-sn-glycero-1-phospho-L-serine; 2,3-Bis-(O-phytanyl)-sn-glycerol 1-phosphate

## Modules complete in this genome
  Phosphatidylethanolamine (PE) biosynthesis, PA => PS => PE (M00093)
